# RNA biosynthesis > transcriptional regulation > transcriptional co-activator (P15)

Organism: Gossypium hirsutum
Source: MapMan bin assignment (PLAZA 5.0)

Genes assigned to this bin (6):
- Gohir.A02G099400
- Gohir.A09G005400
- Gohir.A11G057500
- Gohir.D03G084300
- Gohir.D09G004700
- Gohir.D11G061700

Identifier: 15.5.53
Parent bin: RNA biosynthesis > transcriptional regulation
